# Folate biosynthesis - Streptomyces venezuelae
KEGG pathway sve00790
Organism: Streptomyces venezuelae (Prokaryotes > Bacteria > Actinomycetota > Streptomyces)
Genes are placed on KEGG's reference pathway by orthology. The organism may not use every step.
Class: Metabolism > Metabolism of cofactors and vitamins

Tetrahydrofolate biosynthesis, GTP => THF (module M00126, partly present)
Step 1: GTP => Formamidopyrimidine nucleoside triphosphate. GTP + H2O <=> Formamidopyrimidine nucleoside triphosphate (R00428, EC 3.5.4.16). Catalysed by GTP cyclohydrolase IA: SVEN_3255, SVEN_5700.
Step 2: Formamidopyrimidine nucleoside triphosphate => 2,5-Diaminopyrimidine nucleoside triphosphate. Formamidopyrimidine nucleoside triphosphate + H2O <=> 2,5-Diaminopyrimidine nucleoside triphosphate + Formate (R05046, EC 3.5.4.16). Catalysed by GTP cyclohydrolase IA: SVEN_3255, SVEN_5700.
Step 3: 2,5-Diaminopyrimidine nucleoside triphosphate <=> 2,5-Diamino-6-(5'-triphosphoryl-3',4'-trihydroxy-2'-oxopentyl)-amino-4-oxopyrimidine (R05048, EC 3.5.4.16). Catalysed by GTP cyclohydrolase IA: SVEN_3255, SVEN_5700.
Step 4: 2,5-Diamino-6-(5'-triphosphoryl-3',4'-trihydroxy-2'-oxopentyl)-amino-4-oxopyrimidine => 7,8-Dihydroneopterin 3'-triphosphate. 7,8-Dihydroneopterin 3'-triphosphate + H2O <=> 2,5-Diamino-6-(5'-triphosphoryl-3',4'-trihydroxy-2'-oxopentyl)-amino-4-oxopyrimidine (R04639, EC 3.5.4.16). Catalysed by GTP cyclohydrolase IA: SVEN_3255, SVEN_5700.
Step 5: 7,8-Dihydroneopterin 3'-triphosphate => Dihydroneopterin phosphate. Reaction R04638. No gene is listed for this step.
Step 6: Dihydroneopterin phosphate => 7,8-Dihydroneopterin. Reaction R04621. No gene is listed for this step.
  Alternative to steps 5-6: 7,8-Dihydroneopterin 3'-triphosphate => 7,8-Dihydroneopterin. 7,8-Dihydroneopterin 3'-triphosphate + 3 H2O <=> 7,8-Dihydroneopterin + 3 Orthophosphate (R04620, EC 3.1.3.1). Catalysed by alkaline phosphatase D: SVEN_0864, SVEN_1722, SVEN_1965.
Step 7: 7,8-Dihydroneopterin => 6-(Hydroxymethyl)-7,8-dihydropterin. 7,8-Dihydroneopterin <=> Glycolaldehyde + 6-(Hydroxymethyl)-7,8-dihydropterin (R03504, EC 4.1.2.25). Catalysed by 7,8-dihydroneopterin aldolase/epimerase/oxygenase: SVEN_3252.
Step 8: 6-(Hydroxymethyl)-7,8-dihydropterin => 6-Hydroxymethyl-7,8-dihydropterin diphosphate. ATP + 6-(Hydroxymethyl)-7,8-dihydropterin <=> AMP + 6-Hydroxymethyl-7,8-dihydropterin diphosphate (R03503, EC 2.7.6.3). Catalysed by 2-amino-4-hydroxy-6-hydroxymethyldihydropteridine diphosphokinase: SVEN_3253.
Step 9: From the product of step 7: 6-(Hydroxymethyl)-7,8-dihydropterin => Dihydropteroate. 6-(Hydroxymethyl)-7,8-dihydropterin + 4-Aminobenzoate <=> Dihydropteroate + H2O (R03066, EC 2.5.1.15). Catalysed by dihydropteroate synthase: SVEN_3250, SVEN_5577.
Step 10: From the product of step 8: 6-Hydroxymethyl-7,8-dihydropterin diphosphate => Dihydropteroate. 6-Hydroxymethyl-7,8-dihydropterin diphosphate + 4-Aminobenzoate <=> Diphosphate + Dihydropteroate (R03067, EC 2.5.1.15). Catalysed by dihydropteroate synthase: SVEN_3250, SVEN_5577.
Step 11: Dihydropteroate => Dihydrofolate. ATP + Dihydropteroate + L-Glutamate <=> ADP + Orthophosphate + Dihydrofolate (R02237, EC 6.3.2.12, 6.3.2.17). Catalysed by dihydrofolate synthase / folylpolyglutamate synthase: SVEN_2392.
Step 12: Dihydrofolate <=> Tetrahydrofolate. Reaction R00936 or R00939. No gene is listed for this step.

PreQ1 biosynthesis, GTP => 7-Aminomethyl-7-deazaguanine (module M00988, partly present)
Step 1: GTP => Formamidopyrimidine nucleoside triphosphate. Reaction R00428 (SVEN_3255, SVEN_5700), as in step 1 of module M00126.
Step 2: Formamidopyrimidine nucleoside triphosphate => 2,5-Diaminopyrimidine nucleoside triphosphate. Reaction R05046 (SVEN_3255, SVEN_5700), as in step 2 of module M00126.
Step 3: 2,5-Diaminopyrimidine nucleoside triphosphate => 2,5-Diamino-6-(5'-triphosphoryl-3',4'-trihydroxy-2'-oxopentyl)-amino-4-oxopyrimidine. Reaction R05048 (SVEN_3255, SVEN_5700), as in step 3 of module M00126.
Step 4: 2,5-Diamino-6-(5'-triphosphoryl-3',4'-trihydroxy-2'-oxopentyl)-amino-4-oxopyrimidine => 7,8-Dihydroneopterin 3'-triphosphate. Reaction R04639 (SVEN_3255, SVEN_5700), as in step 4 of module M00126.
Step 5: 7,8-Dihydroneopterin 3'-triphosphate => 6-Carboxy-5,6,7,8-tetrahydropterin. 7,8-Dihydroneopterin 3'-triphosphate + H2O <=> 6-Carboxy-5,6,7,8-tetrahydropterin + Acetaldehyde + Triphosphate (R09959, EC 4.1.2.50). Catalysed by 6-pyruvoyltetrahydropterin/6-carboxytetrahydropterin synthase: SVEN_5706.
Step 6: 6-Carboxy-5,6,7,8-tetrahydropterin => 7-Carboxy-7-carbaguanine. 6-Carboxy-5,6,7,8-tetrahydropterin <=> 7-Carboxy-7-carbaguanine + Ammonia (R10002, EC 4.3.99.3). Catalysed by 7-carboxy-7-deazaguanine synthase: SVEN_5705.
Step 7: 7-Carboxy-7-carbaguanine => 7-Cyano-7-carbaguanine. 2 ATP + Ammonia + 7-Carboxy-7-carbaguanine <=> 2 AMP + 2 Diphosphate + 7-Cyano-7-carbaguanine (R09978, EC 6.3.4.20). Catalysed by 7-cyano-7-deazaguanine synthase: SVEN_5707.
Step 8: 7-Cyano-7-carbaguanine => 7-Aminomethyl-7-carbaguanine. Reaction R07605. No gene is listed for this step.

Molybdenum cofactor biosynthesis, GTP => molybdenum cofactor (module M00880, partly present)
Step 1: GTP => (8S)-3',8-Cyclo-7,8-dihydroguanosine 5'-triphosphate. GTP + S-Adenosyl-L-methionine + Reduced acceptor <=> (8S)-3',8-Cyclo-7,8-dihydroguanosine 5'-triphosphate + 5'-Deoxyadenosine + L-Methionine + Acceptor (R09394, EC 4.1.99.22). Catalysed by GTP 3',8-cyclase: SVEN_1459.
Step 2: (8S)-3',8-Cyclo-7,8-dihydroguanosine 5'-triphosphate => Precursor Z. (8S)-3',8-Cyclo-7,8-dihydroguanosine 5'-triphosphate + H2O <=> Precursor Z + Diphosphate (R11372, EC 4.6.1.17). Catalysed by cyclic pyranopterin monophosphate synthase: SVEN_3025.
Step 3: Precursor Z => Molybdopterin. Precursor Z + 2 Thiocarboxy-[sulfur-carrier protein] <=> Molybdopterin + 2 Sulfur-carrier protein (R09395, EC 2.8.1.12). Catalysed by molybdopterin synthase catalytic subunit: SVEN_4854.
Step 4: Molybdopterin => Adenylated molybdopterin. Reaction R09726. No gene is listed for this step.
Step 5: Adenylated molybdopterin => Molybdoenzyme molybdenum cofactor. Adenylated molybdopterin + Molybdate <=> Molybdoenzyme molybdenum cofactor + AMP + H2O (R09735, EC 2.10.1.1). Catalysed by molybdopterin molybdotransferase: SVEN_3026, SVEN_3601.

Further reactions
  GTP => 2,5-Diamino-6-(5-phospho-D-ribosylamino)pyrimidin-4(3H)-one. GTP + 4 H2O <=> Formate + 2,5-Diamino-6-(5-phospho-D-ribosylamino)pyrimidin-4(3H)-one + 2 Orthophosphate (R00425, EC 3.5.4.25). Catalysed by 3,4-dihydroxy 2-butanone 4-phosphate synthase / GTP cyclohydrolase II: SVEN_1038.
  7,8-Dihydroneopterin 3'-triphosphate => 6-Pyruvoyltetrahydropterin. 7,8-Dihydroneopterin 3'-triphosphate <=> 6-Pyruvoyltetrahydropterin + Triphosphate (R04286, EC 4.2.3.12). Catalysed by 6-pyruvoyltetrahydropterin/6-carboxytetrahydropterin synthase: SVEN_5706.
  7,8-Dihydroneopterin => 7,8-Dihydroxanthopterin. 7,8-Dihydroneopterin + Oxygen <=> 7,8-Dihydroxanthopterin + Formate + Glycolaldehyde (R11037, EC 1.13.11.81). Catalysed by 7,8-dihydroneopterin aldolase/epimerase/oxygenase: SVEN_3252.
  7,8-Dihydroneopterin <=> 7,8-Dihydromonapterin (R11073, EC 5.1.99.8). Catalysed by 7,8-dihydroneopterin aldolase/epimerase/oxygenase: SVEN_3252.
  Tetrahydrofolate <=> THF-L-glutamate. ATP + Tetrahydrofolate + L-Glutamate <=> ADP + Orthophosphate + THF-L-glutamate (R00942, EC 6.3.2.17). Catalysed by dihydrofolate synthase / folylpolyglutamate synthase: SVEN_2392.
  4a-Hydroxytetrahydrobiopterin => Dihydrobiopterin. 4a-Hydroxytetrahydrobiopterin <=> Dihydrobiopterin + H2O (R04734, EC 4.2.1.96). Catalysed by 4a-hydroxytetrahydrobiopterin dehydratase: SVEN_0088, SVEN_3012, SVEN_6350.
  Chorismate => 4-Amino-4-deoxychorismate. Chorismate + L-Glutamine <=> 4-Amino-4-deoxychorismate + L-Glutamate (R01716, EC 2.6.1.85). Catalysed by para-aminobenzoate synthetase component II: SVEN_3635; para-aminobenzoate synthetase component I: SVEN_1147; para-aminobenzoate synthetase: SVEN_0920.
  THF-polyglutamate <=> THF-polyglutamate. ATP + THF-polyglutamate(n) + L-Glutamate <=> ADP + Orthophosphate + THF-polyglutamate(n+1) (R04241, EC 6.3.2.17). Catalysed by dihydrofolate synthase / folylpolyglutamate synthase: SVEN_2392.

Other genes on the map
  [EC:3.1.3.1]
